Pathway: IgSF CAM signaling - Heterocephalus glaber (naked mole-rat)
KEGG pathway hgl04517
Organism: Heterocephalus glaber (naked mole-rat) (Eukaryotes > Animals > Mammals > Rodents)
Projected from a reference pathway through KEGG orthologs, so not all of it need apply to this organism.

Interactions and regulation (reference wiring, genes placed by orthology)
* Nrcam binds Nrcam.
* Nrcam activates the complex of Nrp2 + Plxna1 group (Plxna1, Plxna3, Plxna2, Plxna4), Ank2/Ank3, Ezr and Kcnq2/Kcnq3.
* Ank2/Ank3 binds Sptbn4 group (Sptbn4, Sptbn1, Sptan1, Sptbn2).
* Ezr binds Actg1/Actb.
* F11r binds F11r.
* F11r activates Afdn, Rapgef6/Rapgef2, the complex of Pard3/101709720 [PARD3] + Pard6a/Pard6g/Pard6b + Prkci/106010032 [PRKCI]/106010799 [PRKCI] and Tjp1/Tjp2.
* Rapgef6/Rapgef2 activates Rap1a/Rap1b/LOC101714409.
* Afdn activates Rap1a/Rap1b/LOC101714409.
* Nfasc binds Nrcam.
* Cntn1/Cntn2 binds Nrcam.
* Gldn binds Nrcam.
* Ntn1 binds Dcc.
* Dcc activates Ptk2, Nck1, Pak1 and Plcg1/Plcg2.
* Ptk2 activates Fyn/Src.
* Fyn/Src activates Rhoa.
* Plcg1/Plcg2 activates D-myo-Inositol 1,4,5-trisphosphate.
* Pak1 activates Cdc42/101711269 [CDC42] and Rac1.
* Nck1 activates Cdc42/101711269 [CDC42] and Rac1.
* Ntn1 binds the complex of Unc5a group (Unc5a, Unc5c, Unc5d, Unc5b) + Dcc.
* The complex of Unc5a group + Dcc activates Ptpn11.
* Src activates the complex of Unc5a group + Dcc by phosphorylation.
* Ptk2 activates the complex of Unc5a group + Dcc by phosphorylation.
* Itga5/Itgb3 binds F11r.
* Itgal/Itgb2 binds F11r.
* Jam2/Jam3 binds Jam2.
* Jam2 activates the complex of Pard3/101709720 [PARD3] + Pard6a/Pard6g/Pard6b + Prkci/106010032 [PRKCI]/106010799 [PRKCI] and Tjp1/Tjp2.
* Itga4/Itgb1 binds Jam2.
* Jam2/Jam3 binds Jam3.
* Jam3 activates the complex of Pard3/101709720 [PARD3] + Pard6a/Pard6g/Pard6b + Prkci/106010032 [PRKCI]/106010799 [PRKCI] and Tjp1/Tjp2.
* Cxadr binds Jam3.
* Itgam/Itgb2 binds Jam3.
* L1cam binds L1cam.
* L1cam activates Kdr, Fgfr1, the complex of Nrp1 + Plxna1 group, Ank2/Ank3, Ezr and Map2.
* Map2 binds Tubal3 group (Tubal3, Lrrc74b, Tuba8, Tuba1b, Tuba4a, Tubb3, Tubb, Tubb4b, Tubb6, Tubb1, Tubb4a, Tubb2a, 101697674 [TUBA], 101707673 [TUBA], 101710474 [TUBA], 101715424 [TUBA], 101715767 [TUBA], 101726622 [TUBA], 106010591 [TUBA], 101699451 [TUBB]).
* Cntn1/Cntn2 binds L1cam.
* Gldn binds Nfasc.
* Nfasc activates Ank2/Ank3, Ezr and Scn8a.
* Slit1/Slit2 binds Robo1/Robo2.
* Robo1/Robo2 activates Srgap2/Srgap1/Srgap3 and Abl1.
* Robo1/Robo2 inhibits Akt1/Akt3/Akt2.
* Abl1 inhibits Ctnnb1 by phosphorylation.
* Ctnnb1 binds Cdh2.
* Srgap2/Srgap1/Srgap3 inhibits Cdc42/101711269 [CDC42] and Rhoa.
* Akt1/Akt3/Akt2 inhibits Gsk3b by phosphorylation.
* Gsk3b inhibits Ctnnb1 by phosphorylation.
* Robo3 activates Robo1/Robo2.
* Itgax/Itgb2 binds Jam3.
* Itga5/Itgb3 binds Jam3.
* Igsf5 binds Igsf5.
* Igsf5 activates Magi1.
* Jaml/Jam3 binds Cxadr.
* Cxadr activates Tjp1, Mpdz, Magi1 and Rapgef6.
* Magi1 activates Rap1a/Rap1b/LOC101714409.
* Rapgef6 activates Rap1a/Rap1b/LOC101714409.
* Cxadr binds Cxadr.
* Nrcam binds Nfasc.
* The complex of Cntnap1 + Cntn1 binds Nfasc.
* Slit2 binds Robo2.
* Robo2 inhibits Nck1.
* Robo2 activates Srgap2/Srgap1/Srgap3.
* Srgap2/Srgap1/Srgap3 inhibits the complex of Myh14 group (Myh14, Myh9, Myh10, Myh11) + Myl12b group (Myl12b, Myl9, Myl6, Myl6b, LOC147830166).
* Nck1 activates the complex of Wasl + Pak4 group (Pak4, Pak6, Pak1, Pak2, Pak3, Pak5).
* The complex of Wasl + Pak4 group activates Actg1/Actb.
* Nphs1 activates Nck1.
* Esam binds Esam.
* Esam activates Magi1.
* Clmp binds Clmp.
* Clmp activates Tjp1.
* Jaml binds Jaml.
* Cxadr binds Jaml.
* Cntn1 binds Cntn1.
* Cntn1 activates Epb41l2/Epb41l3/Epb41l1 and Fyn.
* Epb41l2/Epb41l3/Epb41l1 binds Sptan1/Sptbn2.
* Nfasc binds Cntn1.
* L1cam binds Cntn1.
* Nrcam binds Cntn1.
* Ptprz1 binds Cntn1.
* Cntn2 binds Cntn2.
* Cntn2 activates Epb41l2/Epb41l3/Epb41l1, Kcna1 group (Kcna1, Kcna2, Kcna4, Kcna6) and Lyn.
* Cntnap1 activates Cntn1.
* Slit2 binds the complex of Robo1 + Robo4.
* The complex of Robo1 + Robo4 activates Unc5a group, Cdc42/101711269 [CDC42], Pxn and Git1.
* Unc5a group inhibits Kdr.
* Git1 inhibits Arf6/101701143 [ARF6].
* Arf6/101701143 [ARF6] activates Rac1.
* Pxn inhibits Arf6/101701143 [ARF6].
* Cdc42/101711269 [CDC42] activates Baiap2.
* Baiap2 indirectly activates Actg1/Actb.
* Slit3 binds the complex of Robo1 + Robo4.
* Itga4/Itgb1 binds Jaml.
* Ptprd group (Ptprd, Ptprf, Ptprs, 101717371 [PTPRF]) binds Ptprd group.
* Ptprd group activates Ppfia1 group (Ppfia1, Ppfia4, Ppfia3, Ppfia2), the complex of Caskin1/Caskin2 + Cask and Trio.
* Ppfia1 group activates Erc1, Rims1, Git1 and Grip1/Grip2.
* Trio activates Rhoa and Rac1.
* Lrfn5/Lrfn4 binds Ptprd group.
* Lrrc4b binds Ptprd group.
* Lrrc4c binds Ptprf/101717371 [PTPRF].
* Ncam1/Ncam2 binds Cntn2.
* L1cam binds Cntn2.
* Nrcam binds Cntn2.
* App binds Cntn2.
* Ptprz1 binds Cntn2.
* Cntnap2 activates Cntn2.
* Nphs1 binds Nphs1 and Kirrel2/Kirrel1/Kirrel3.
* Kirrel2/Kirrel1/Kirrel3 activates Cd2ap/101700626 [CD2AP], Tjp1, Nck1/Nck2, the complex of Pard3/101709720 [PARD3] + Pard6a/Pard6g/Pard6b + Prkci/106010032 [PRKCI]/106010799 [PRKCI] and Cask.
* Nck1/Nck2 indirectly activates Wasl.
* Wasl indirectly activates Arpc5 group (Arpc5, Arpc5l, Arpc3, Arpc1a, Arpc1b, Actr3b, Actr3, Actr2, Arpc2).
* Arpc5 group activates Actg1/Actb.
* Tjp1 indirectly activates Magi1/Magi2.
* Magi1/Magi2 activates Actg1/Actb.
* Cd2ap/101700626 [CD2AP] indirectly activates Nphs2.
* Nphs2 activates Trpc6 and Actg1/Actb.
* Nphs1 activates Cd2ap/101700626 [CD2AP], Tjp1, Nck1/Nck2 and the complex of Pard3/101709720 [PARD3] + Pard6a/Pard6g/Pard6b + Prkci/106010032 [PRKCI]/106010799 [PRKCI].
* Kirrel2/Kirrel1/Kirrel3 binds Nphs1 and Kirrel2/Kirrel1/Kirrel3.
* Ntrk3 binds Ptprs.
* Ptprs activates Ctnnb1 by dephosphorylation.
* Ctnnb1 binds Cdh1.
* Slitrk1 group (Slitrk1, Slitrk5, Slitrk6, Slitrk2) binds Ptprs.
* Il1rapl2/Il1rapl1 binds Ptprd.
* Ptprd activates Mtss1/Mtss2.
* Il1rap binds Ptprd.
* Nlgn1 group (Nlgn1, Nlgn3, Nlgn4x, Nlgn2) binds Ptprd.
* Mpz binds Mpz.
* Mpz activates LOC101707545, Pmp22 and Mbp.
* Fga/Fgb/Fgg binds Icam1.
* Icam1 indirectly activates Prkca/Prkcb/Prkcg via Calcium cation.
* Icam1 indirectly activates Rhoa/Rac1.
* Icam1 activates Msn group (Msn, Rdx, Ezr, 101700282 [RDX]) and Actn4/Actn1.
* Rhoa/Rac1 indirectly activates Ptk2, Bcar1, Pxn and Mylk3 group (Mylk3, Mylk4, Mylk, Mylk2).
* Rhoa/Rac1 activates Msn group and Actn4/Actn1.
* Actn4/Actn1 binds Actg1/Actb.
* Msn group binds Actg1/Actb.
* Prkca/Prkcb/Prkcg indirectly activates Mapk11 group (Mapk11, Mapk12, Mapk13, Mapk14), Mapk9/Mapk10/Mapk8 and Mapk3/Mapk1.
* Itgam/Itgb2 binds Icam1 and Icam2.
* Icam2 activates Msn group and Actn4/Actn1.
* Itgal/Itgb2 binds Icam1, Icam2 and Icam3.
* Icam3 activates Msn group and Actn4/Actn1.
* Slitrk1/Slitrk3/Slitrk2 binds Ptprd.
* Nectin3/Nectin1/Nectin4 binds Nectin1.
* Nectin1 activates Afdn.
* Afdn activates Lmo7, Ssx2ip, Actn4/Actn1, Sorbs1, Vcl and Cdc42/101711269 [CDC42].
* Ssx2ip activates Actg1/Actb.
* Lmo7 activates Actg1/Actb.
* Actn4/Actn1 activates Actg1/Actb.
* Cdc42/101711269 [CDC42] indirectly activates Iqgap1.
* Rap1a/Rap1b/LOC101714409 indirectly activates Iqgap1.
* Sorbs1 activates Actg1/Actb.
* Vcl activates Actg1/Actb.
* Nectin3/Nectin2 binds Nectin2.
* Nectin2 activates Afdn.
* Tigit binds Nectin2.
* GD1b/D-Galactosyl-N-acetyl-D-galactosaminyl-(N-acetylneuraminyl)-D-galactosyl-D-glucosylceramide/N-Acetylneuraminyl-D-galactosyl-N-acetyl-D-galactosaminyl-(N-acetylneuraminyl)-D-galactosyl-D-glucosylceramide binds Mag.
* Mag activates Tubal3 group and Dynll1/Dynll2/101719420 [DYNLL].
* Cd209 binds Icam2 and Icam3.
* Slamf1 binds Slamf1.
* Slamf1 activates Sh2d1a, Sh2d1b, Ptpn6/Ptpn11, Inpp5d and Csk.
* Sh2d1a activates Fyn/Lck.
* Fyn/Lck activates Prkcq and Inpp5d by phosphorylation.
* Inpp5d indirectly activates Dok1/Dok2.
* Dok1/Dok2 indirectly activates Rasa1.
* Sh2d1b activates Fyn.
* Fyn activates Plcg1/Plcg2 by phosphorylation.
* Plcg1/Plcg2 indirectly activates Calcium cation.
* Plcg1/Plcg2 indirectly activates Mapk3/Mapk1.
* Cd244 binds Cd48.
* Cd48 activates Sh2d1a, Sh2d1b, Ptpn6/Ptpn11, Inpp5d and Csk.
* Cd226 binds Nectin2.
* Nectin3 group (Nectin3, Pvr, Nectin1, Nectin2, Nectin4) binds Nectin3.
* Nectin3 activates Afdn.
* Tigit binds Nectin3.
* Nectin1/Nectin4 binds Nectin4.
* Nectin4 activates Afdn.
* Cadm4 group (Cadm4, Cadm1, Cadm2, Cadm3, Nectin1) binds Cadm3.
* Cadm3 activates Cask, Mpp7/Mpp3/Pals2 and Epb41l2/Epb41l3/Epb41l1.
* Mpp7/Mpp3/Pals2 indirectly activates Actg1/Actb.
* Cask indirectly activates Actg1/Actb.
* Epb41l2/Epb41l3/Epb41l1 indirectly activates Actg1/Actb.
* Cadm1 group (Cadm1, Cadm2, Nectin3, Cadm3) binds Cadm1.
* Cadm1 activates Cask, Mpp7/Mpp3/Pals2 and Epb41l2/Epb41l3/Epb41l1.
* Cd2 binds Cd48.
* Cd48 binds Cd244.
* Cd244 activates Sh2d1a, Sh2d1b, Ptpn6/Ptpn11, Inpp5d and Csk.
* Cd84 binds Cd84.
* Cd84 activates Sh2d1a, Sh2d1b, Ptpn6/Ptpn11, Inpp5d and Csk.
* Slamf6 binds Slamf6.
* Slamf6 activates Sh2d1a, Sh2d1b, Ptpn6/Ptpn11, Inpp5d and Csk.
* Slamf7 binds Slamf7.
* Slamf7 activates Sh2d1a, Sh2d1b, Ptpn6/Ptpn11, Inpp5d and Csk.
* Pvr/Nectin2 binds Cd226.
* Cd226 activates the complex of Itgal/Itgb2 + Fyn and Grb2.
* Grb2 activates Lcp2.
* Grb2 indirectly activates Pik3r1 group (Pik3r1, Pik3r3, Pik3r2, Pik3ca, Pik3cd, Pik3cb).
* Pik3r1 group indirectly activates Akt1/Akt3/Akt2.
* Akt1/Akt3/Akt2 inhibits Foxo1 by phosphorylation.
* Lcp2 indirectly activates Vav1/Vav3/Vav2.
* Vav1/Vav3/Vav2 indirectly activates Plcg1/Plcg2.
* Cd80 binds Cd28.
* Cd28 activates Pik3r1 group and Grb2.
* Pik3r1 group indirectly activates Pdpk1.
* Pdpk1 indirectly activates Akt1/Akt3/Akt2.
* Cd86 binds Cd28.
* Nectin3/Pvr/Nectin2 binds Tigit.
* Tigit activates Grb2.
* Grb2 activates Inpp5d.
* Inpp5d indirectly inhibits Map2k1/Map2k2, Pik3r1 group and Traf6.

Genes
* Mylk3 (101697894): myosin light chain kinase 3 [K00907; EC 2.7.11.18]
* Mylk4 (101701713): myosin light chain kinase family member 4 [K00907; EC 2.7.11.18]
* Mylk (101704236): myosin light chain kinase [K00907; EC 2.7.11.18]
* Mylk2 (101712444): myosin light chain kinase 2 [K00907; EC 2.7.11.18]
* Pik3ca (101711934): phosphatidylinositol-4,5-bisphosphate 3-kinase catalytic subunit alpha [K00922; EC 2.7.1.153]
* Pik3cd (101712941): phosphatidylinositol-4,5-bisphosphate 3-kinase catalytic subunit delta [K00922; EC 2.7.1.153]
* Pik3cb (101715249): phosphatidylinositol-4,5-bisphosphate 3-kinase catalytic subunit beta [K00922; EC 2.7.1.153]
* Plcg1 (101705192): phospholipase C gamma 1 [K01116; EC 3.1.4.11]
* Ctnnb1 (101720578): catenin beta 1 [K02105]
* Pik3r1 (101703691): phosphoinositide-3-kinase regulatory subunit 1 [K02649]
* Pik3r3 (101717096): phosphatidylinositol 3-kinase regulatory subunit gamma [K02649]
* Pik3r2 (101718815): phosphoinositide-3-kinase regulatory subunit 2 [K02649]
* Prkca (101716044): protein kinase C alpha [K02677; EC 2.7.11.13]
* Gsk3b (101701301): glycogen synthase kinase 3 beta [K03083; EC 2.7.11.26]
* Inpp5d (101711777): inositol polyphosphate-5-phosphatase D [K03084; EC 3.1.3.86]
* Traf6 (101697126): TNF receptor associated factor 6 [K03175; EC 2.3.2.27]
* Fga (101697611): fibrinogen alpha chain [K03903]
* Fgb (101698228): fibrinogen beta chain [K03904]
* Fgg (101696987): fibrinogen gamma chain [K03905]
* Pard3 (101705735): par-3 family cell polarity regulator [K04237]
* 101709720: partitioning defective 3 homolog [K04237]
* Rasa1 (101713771): RAS p21 protein activator 1 [K04352]
* Rap1a (101698757): RAP1A, member of RAS oncogene family [K04353]
* Fgfr1 (101700324): fibroblast growth factor receptor 1 [K04362; EC 2.7.10.1]
* Grb2 (101717035): growth factor receptor bound protein 2 [K04364]
* Map2k1 (101715628): mitogen-activated protein kinase kinase 1 [K04368; EC 2.7.12.2]
* Map2k2 (101707562): mitogen-activated protein kinase kinase 2 [K04369; EC 2.7.12.2]
* Mapk3 (101702687): mitogen-activated protein kinase 3 [K04371; EC 2.7.11.24]
* Mapk1 (101706099): mitogen-activated protein kinase 1 [K04371; EC 2.7.11.24]
* Rac1 (101706434): ras-related C3 botulinum toxin substrate 1 (rho family, small GTP binding protein Rac1) [K04392]
* Cdc42 (101701374): cell division cycle 42 [K04393]
* 101711269: cell division control protein 42 homolog [K04393]
* Pak1 (101713465): p21 (RAC1) activated kinase 1 [K04409; EC 2.7.11.1]
* Pak2 (101710712): p21 (RAC1) activated kinase 2 [K04410; EC 2.7.11.1]
* Mapk9 (101698286): mitogen-activated protein kinase 9 [K04440; EC 2.7.11.24]
* Mapk10 (101712980): mitogen-activated protein kinase 10 [K04440; EC 2.7.11.24]
* Mapk8 (101715259): mitogen-activated protein kinase 8 [K04440; EC 2.7.11.24]
* Mapk11 (101705370): mitogen-activated protein kinase 11 [K04441; EC 2.7.11.24]
* Mapk12 (101706002): mitogen-activated protein kinase 12 [K04441; EC 2.7.11.24]
* Mapk13 (101715692): mitogen-activated protein kinase 13 [K04441; EC 2.7.11.24]
* Mapk14 (106007524): mitogen-activated protein kinase 14 [K04441; EC 2.7.11.24]
* Akt1 (101700695): AKT serine/threonine kinase 1 [K04456; EC 2.7.11.1]
* Akt3 (101701289): AKT serine/threonine kinase 3 [K04456; EC 2.7.11.1]
* Akt2 (101719164): AKT serine/threonine kinase 2 [K04456; EC 2.7.11.1]
* Rhoa (101710109): ras homolog family member A [K04513]
* App (101724743): amyloid beta precursor protein [K04520]
* Il1rap (101707386): interleukin 1 receptor accessory protein [K04723]
* Scn8a (101711868): voltage-gated sodium channel type VIII alpha [K04840]
* Kcna1 (101726515): potassium voltage-gated channel Shaker-related subfamily A member 1 [K04874]
* Kcna2 (101717332): potassium voltage-gated channel Shaker-related subfamily A member 2 [K04875]
* Kcna4 (101706863): potassium voltage-gated channel subfamily A member 4 [K04877]
* Kcna6 (101726150): potassium voltage-gated channel subfamily A member 6 [K04879]
* Kcnq2 (101715997): potassium voltage-gated channel KQT-like subfamily member 2 [K04927]
* Kcnq3 (101726081): potassium voltage-gated channel KQT-like subfamily member 3 [K04928]
* Trpc6 (101722559): transient receptor potential cation channel subfamily C member 6 [K04969]
* Kdr (101726029): kinase insert domain receptor [K05098; EC 2.7.10.1]
* Ntrk3 (101723255): neurotrophic receptor tyrosine kinase 3 [K05101; EC 2.7.10.1]
* Il1rapl2 (101700854): interleukin 1 receptor accessory protein like 2 [K05170]
* Il1rapl1 (101706420): interleukin 1 receptor accessory protein like 1 [K05170]
* Cd80 (101722924): CD80 molecule [K05412]
* Cd86 (101724342): CD86 molecule [K05413]
* Baiap2 (101697688): BAI1 associated protein 2 [K05627]
* Magi2 (101701319): atrophin-1 interacting protein 1 [K05629]
* Magi1 (101698999): atrophin-1 interacting protein 3 (BAI1-associated protein 1) [K05631]
* Cdh1 (101719565): cadherin 1 [K05689]
* Actg1 (101702483): actin gamma 1 [K05692]
* Actb (101717255): actin beta [K05692]
* Ptprf (101711685): protein tyrosine phosphatase, receptor type F [K05695; EC 3.1.3.48]
* 101717371: receptor-type tyrosine-protein phosphatase F-like [K05695; EC 3.1.3.48]
* Ptpn6 (101725029): protein tyrosine phosphatase, non-receptor type 6 [K05697; EC 3.1.3.48]
* Actn4 (101710271): actinin alpha 4 [K05699]
* Actn1 (101711839): actinin alpha 1 [K05699]
* Vcl (101718198): vinculin [K05700]
* Tjp1 (101696637): tight junction protein 1 [K05701]
* Afdn (101702949): afadin, adherens junction formation factor [K05702]
* Fyn (101721279): FYN proto-oncogene, Src family tyrosine kinase [K05703; EC 2.7.10.2]
* Src (101703827): SRC proto-oncogene, non-receptor tyrosine kinase [K05704; EC 2.7.10.2]
* Itgal (101723643): integrin subunit alpha L [K05718]
* Itgb1 (101711253): integrin subunit beta 1 [K05719]
* Ptk2 (101711587): protein tyrosine kinase 2 [K05725; EC 2.7.10.2]
* Bcar1 (101709701): BCAR1, Cas family scaffolding protein [K05726]
* Csk (101710457): c-src tyrosine kinase [K05728; EC 2.7.10.4]
* Vav1 (101700388): vav guanine nucleotide exchange factor 1 [K05730]
* Vav3 (101716743): vav guanine nucleotide exchange factor 3 [K05730]
* Vav2 (101721831): vav guanine nucleotide exchange factor 2 [K05730]
* Pak3 (101712811): p21 (RAC1) activated kinase 3 [K05733; EC 2.7.11.1]
* Pak4 (101720492): p21 (RAC1) activated kinase 4 [K05734; EC 2.7.11.1]
* Pak6 (101706200): p21 (RAC1) activated kinase 6 [K05735; EC 2.7.11.1]
* Pak5 (101697197): p21 (RAC1) activated kinase 5 [K05736; EC 2.7.11.1]
* Git1 (101699975): GIT ArfGAP 1 [K05737]
* Arpc5 (101715533): actin related protein 2/3 complex subunit 5 [K05754]
* Arpc5l (101716608): actin related protein 2/3 complex subunit 5 like [K05754]
* Arpc3 (101719916): actin related protein 2/3 complex subunit 3 [K05756]
* Arpc1a (101724607): actin related protein 2/3 complex subunit 1A [K05757]
* Arpc1b (101725609): actin related protein 2/3 complex subunit 1B [K05757]
* Arpc2 (101711880): actin related protein 2/3 complex subunit 2 [K05758]
* Pxn (101701226): paxillin [K05760]
* 101700282: radixin-like [K05762]
* Rdx (101713980): radixin [K05762]
* Msn (101712509): moesin [K05763]
* Lyn (101696753): LYN proto-oncogene, Src family tyrosine kinase [K05854; EC 2.7.10.2]
* Lck (101714396): LCK proto-oncogene, Src family tyrosine kinase [K05856; EC 2.7.10.2]
* Plcg2 (101715321): phospholipase C gamma 2 [K05859; EC 3.1.4.11]
* Prkci (101697279): protein kinase C iota [K06069; EC 2.7.11.13]
* 106010032: protein kinase C iota type-like [K06069; EC 2.7.11.13]
* 106010799: protein kinase C iota type-like [K06069; EC 2.7.11.13]
* Nectin1 (101713982): nectin cell adhesion molecule 1 [K06081]
* Lmo7 (101716583): LIM domain 7 [K06084]
* Ssx2ip (101716792): SSX family member 2 interacting protein [K06085]
* Sorbs1 (101711592): sorbin and SH3 domain containing 1 [K06086]
* F11r (101713536): F11 receptor [K06089]
* Pard6a (101707435): par-6 family cell polarity regulator alpha [K06093]
* Pard6g (101723191): par-6 family cell polarity regulator gamma [K06093]
* Pard6b (101724837): par-6 family cell polarity regulator beta [K06093]
* Mpdz (101706793): multiple PDZ domain protein [K06095]
* Tjp2 (101722709): tight junction protein 2 [K06098]
* Cask (101697482): calcium/calmodulin dependent serine protein kinase [K06103; EC 2.7.11.1]
* Sptan1 (106007521): spectrin alpha, non-erythrocytic 1 [K06114]
* Sptbn4 (101697752): spectrin beta, non-erythrocytic 4 [K06115]
* Sptbn1 (101714374): spectrin beta, non-erythrocytic 1 [K06115]
* Pdpk1 (101709940): 3-phosphoinositide dependent protein kinase 1 [K06276; EC 2.7.11.1]
* Cd2 (101699125): CD2 molecule [K06449]
* Itgam (101719288): integrin subunit alpha M [K06461]
* Itgax (101718732): integrin alpha-X [K06462]
* Itgb2 (101703921): integrin subunit beta 2 [K06464]
* Cd28 (101699716): CD28 molecule [K06470]
* Cd48 (101702471): CD48 molecule [K06479]
* Itga4 (101709723): integrin subunit alpha 4 [K06483]
* Itga5 (101714885): integrin subunit alpha 5 [K06484]
* Icam3 (101707806): intercellular adhesion molecule 3 [K06486]
* Icam1 (101713679): intercellular adhesion molecule 1 [K06490]
* Ncam1 (101707044): neural cell adhesion molecule 1 [K06491]
* Ncam2 (101720036): neural cell adhesion molecule 2 [K06491]
* Itgb3 (101715910): integrin subunit beta 3 [K06493]
* Cd84 (101714932): CD84 molecule [K06511]
* Icam2 (101713583): intercellular adhesion molecule 2 [K06523]
* Nectin2 (101715823): nectin cell adhesion molecule 2 [K06531]
* Slamf1 (101714233): signaling lymphocytic activation molecule family member 1 [K06536]
* Pvr (101712173): poliovirus receptor [K06539]
* L1cam (101723636): L1 cell adhesion molecule [K06550]
* Cd209 (101700634): CD209 antigen-like protein E [K06563]
* Cd226 (101717040): CD226 molecule [K06567]
* Cd244 (101713886): CD244 molecule [K06582]
* Nectin3 (101705809): nectin cell adhesion molecule 3 [K06592]
* Nectin4 (101710379): nectin cell adhesion molecule 4 [K06593]
* Abl1 (101724428): ABL proto-oncogene 1, non-receptor tyrosine kinase [K06619; EC 2.7.10.2]
* Nrp1 (101710157): neuropilin 1 [K06724]
* Slamf7 (101702130): SLAM family member 7 [K06733]
* Jam2 (101722148): junctional adhesion molecule 2 [K06735]
* Cdh2 (101700672): cadherin 2 [K06736]
* Robo1 (101713238): roundabout, axon guidance receptor 1 [K06753]
* Robo2 (101709581): roundabout guidance receptor 2 [K06754]
* Robo3 (101723272): roundabout, axon guidance receptor 3 [K06755]
* Nrcam (101696564): neuronal cell adhesion molecule [K06756]
* Nfasc (101716337): neurofascin [K06757]
* Cntn1 (101718711): contactin 1 [K06759]
* Cntn2 (101714593): contactin 2 [K06760]
* Dcc (101705571): deleted in colorectal carcinoma [K06765]
* Mpz (101698680): myelin protein zero [K06770]
* Mag (101697784): myelin associated glycoprotein [K06771]
* Ptprd (101699982): protein tyrosine phosphatase, receptor type D [K06777; EC 3.1.3.48]
* Ptprs (101715786): protein tyrosine phosphatase, receptor type S [K06778; EC 3.1.3.48]
* Cadm3 (101703080): cell adhesion molecule 3 [K06780]
* Cadm1 (101720476): cell adhesion molecule 1 [K06781]
* Cadm2 (101715396): cell adhesion molecule 2 [K06782]
* Cadm4 (101705556): cell adhesion molecule 4 [K06783]
* Robo4 (101723629): roundabout, axon guidance receptor 4 [K06784]
* Jam3 (101707307): junctional adhesion molecule 3 [K06785]
* Igsf5 (101711008): junctional adhesion molecule 4 [K06786]
* Esam (101719988): endothelial cell adhesion molecule [K06787]
* Cxadr (101716109): coxsackievirus and adenovirus receptor [K06788]
* Clmp (101707955): adipocyte-specific adhesion molecule [K06789]
* Nrp2 (101719144): neuropilin 2 [K06819]
* Plxna1 (101699724): plexin A [K06820]
* Plxna3 (101707032): plexin A [K06820]
* Plxna2 (101718867): plexin A [K06820]
* Plxna4 (101723163): plexin A [K06820]
* Slit1 (101722713): slit guidance ligand 1 [K06838]
* Slit2 (101707937): slit guidance ligand 2 [K06839]
* Ntn1 (101722127): netrin 1 [K06843]
* Slit3 (101709199): slit guidance ligand 3 [K06850]
* Foxo1 (101707441): forkhead box O1 [K07201]
* Ptpn11 (101701336): protein tyrosine phosphatase, non-receptor type 11 [K07293; EC 3.1.3.48]
* Lcp2 (101705208): lymphocyte cytosolic protein 2 [K07361]
* Nck1 (101702437): NCK adaptor protein 1 [K07365]
* 101697674: tubulin alpha-3 chain [K07374]
* Tubal3 (101697931): tubulin alpha like 3 [K07374]
* Lrrc74b (101701752): leucine rich repeat containing 74B [K07374]
* 101707673: tubulin alpha-1C chain-like [K07374]
* Tuba8 (101709208): tubulin alpha 8 [K07374]
* 101710474: tubulin alpha-3 chain-like [K07374]
* 101715424: tubulin alpha-1B chain-like [K07374]
* 101715767: uncharacterized LOC101715767 [K07374]
* Tuba1b (101716697): tubulin alpha 1b [K07374]
* Tuba4a (101720265): tubulin alpha 4a [K07374]
* 101726622: tubulin alpha-1C chain-like [K07374]
* 106010591: tubulin alpha-1D chain-like [K07374]
* Tubb3 (101696466): tubulin beta 3 class III [K07375]
* 101699451: tubulin beta chain-like [K07375]
* Tubb (101701708): tubulin beta class I [K07375]
* Tubb4b (101712490): tubulin beta 4B class IVb [K07375]
* Tubb6 (101720443): tubulin beta 6 class V [K07375]
* Tubb1 (101720612): tubulin beta 1 class VI [K07375]
* Tubb4a (101724524): tubulin beta 4A class IVa [K07375]
* Tubb2a (101726751): tubulin beta 2A class IIa [K07375]
* Tubb2a (147826157): tubulin beta [K07375]
* Nlgn1 (101705799): neuroligin 1 [K07378]
* Nlgn3 (101715602): neuroligin 3 [K07378]
* Nlgn4x (101715794): neuroligin 4, X-linked [K07378]
* Nlgn2 (101721647): neuroligin 2 [K07378]
* Cntnap1 (101714103): contactin associated protein 1 [K07379]
* Cntnap2 (101705095): contactin associated protein-like 2 [K07380]
* Unc5a (101705817): netrin receptor unc-5 [K07521]
* Unc5c (101709609): netrin receptor unc-5 [K07521]
* Unc5d (101716656): netrin receptor unc-5 [K07521]
* Unc5b (101720276): netrin receptor unc-5 [K07521]
* Lrrc4c (101721726): netrin-G1 ligand [K07523]
* Srgap2 (101698931): SLIT-ROBO Rho GTPase activating protein 2 [K07526]
* Srgap1 (101715524): SLIT-ROBO Rho GTPase activating protein 1 [K07526]
* Srgap3 (101718363): SLIT-ROBO Rho GTPase activating protein 3 [K07526]
* LOC101714409 (101714409): ras-related protein Rap-1b [K07836]
* Rap1b (101726671): RAP1B, member of RAS oncogene family [K07836]
* 101701143: ADP-ribosylation factor 6-like [K07941]
* Arf6 (101703058): ADP ribosylation factor 6 [K07941]
* Sh2d1b (101701557): SH2 domain containing 1B [K07989]
* Sh2d1a (101723893): SH2 domain containing 1A [K07990]
* Ezr (101721633): ezrin [K08007]
* Rapgef2 (101718791): Rap guanine nucleotide exchange factor 2 [K08018]
* Rapgef6 (101697165): Rap guanine nucleotide exchange factor 6 [K08020]
* Ptprz1 (101708126): protein tyrosine phosphatase, receptor type Z1 [K08114; EC 3.1.3.48]
* Trio (101698077): trio Rho guanine nucleotide exchange factor [K08810; EC 2.7.11.1]
* Ank2 (101697466): ankyrin 2 [K09255]
* Ank3 (101719656): ankyrin 3 [K09259]
* Myh14 (101702742): myosin heavy chain 14 [K10352]
* Myh9 (101702863): myosin heavy chain 9 [K10352]
* Myh10 (101719424): myosin heavy chain 10 [K10352]
* Myh11 (101721526): myosin heavy chain 11 [K10352]
* Dynll1 (101696473): dynein light chain LC8-type 1 [K10418]
* Dynll2 (101716095): dynein light chain LC8-type 2 [K10418]
* 101719420: dynein light chain 1, cytoplasmic-like [K10418]
* Map2 (101702905): microtubule associated protein 2 [K10430]
* Myl6 (101716332): myosin light chain 6 [K12751]
* Myl6b (101718065): myosin light chain 6B [K12751]
* Myl9 (101716487): myosin light chain 9 [K12755]
* Myl12b (101697884): myosin light chain 12B [K12757]
* LOC147830166 (147830166): myosin regulatory light chain 12 [K12757]
* 101700626: CD2-associated protein [K13738]
* Cd2ap (101713086): CD2 associated protein [K13738]
* Dok1 (101724520): docking protein 1 [K14752]
* Rims1 (101706220): regulating synaptic membrane exocytosis 1 [K15291]
* Erc1 (101698544): ELKS/RAB6-interacting/CAST family member 1 [K16072]
* Tigit (101713509): T-cell immunoreceptor with Ig and ITIM domains [K16350]
* Lrfn4 (101711187): leucine rich repeat and fibronectin type III domain containing 4 [K16357]
* Lrfn5 (101719208): leucine rich repeat and fibronectin type III domain containing 5 [K16358]
* Lrrc4b (101723695): netrin-G3 ligand [K16360]
* Gldn (101707620): gliomedin [K16364]
* Iqgap1 (101720196): IQ motif containing GTPase activating protein 1 [K16848]
* Slamf6 (101702819): SLAM family member 6 [K16852]
* Actr2 (101711414): ARP2 actin related protein 2 homolog [K17260]
* Mbp (101702488): myelin basic protein [K17269]
* Prkcq (101724103): protein kinase C theta [K18052; EC 2.7.11.13]
* Nphs2 (101704471): NPHS2, podocin [K18268]
* Actr3b (101696570): ARP3 actin related protein 3 homolog B [K18584]
* Actr3 (101718942): ARP3 actin related protein 3 homolog [K18584]
* Pmp22 (101697866): peripheral myelin protein 22 [K19289]
* Prkcb (101722702): protein kinase C beta [K19662; EC 2.7.11.13]
* Prkcg (101698346): protein kinase C gamma [K19663; EC 2.7.11.13]
* Nck2 (101720865): NCK adaptor protein 2 [K19862]
* Mtss1 (101711092): MTSS1, I-BAR domain containing [K20128]
* Mtss2 (101723552): MTSS1L, I-BAR domain containing [K20128]
* Dok2 (101706737): docking protein 2 [K20234]
* Grip1 (101703095): glutamate receptor interacting protein 1 [K20251]
* Grip2 (101703604): glutamate receptor interacting protein 2 [K20251]
* Caskin1 (101712285): CASK interacting protein 1 [K21952]
* Caskin2 (101719090): CASK interacting protein 2 [K21952]
* Wasl (101700594): Wiskott-Aldrich syndrome like [K23612]
* Sptbn2 (101714181): spectrin beta, non-erythrocytic 2 [K23932]
* Epb41l2 (101701106): erythrocyte membrane protein band 4.1 like 2 [K23961]
* Epb41l3 (101703151): erythrocyte membrane protein band 4.1 like 3 [K23961]
* Epb41l1 (101719485): erythrocyte membrane protein band 4.1 like 1 [K23961]
* Mpp7 (101699892): membrane palmitoylated protein 7 [K24049]
* Mpp3 (101701067): membrane palmitoylated protein 3 [K24049]
* Nphs1 (101705086): NPHS1, nephrin [K24496]
* LOC101707545 (101707545): myelin P2 protein [K24977]
* Slitrk1 (101704894): SLIT and NTRK-like protein 1 [K25832]
* Slitrk2 (101717498): SLIT and NTRK-like protein 2 [K25833]
* Slitrk3 (101712288): SLIT and NTRK-like protein 3 [K25834]
* Slitrk5 (101699492): SLIT and NTRK-like protein 5 [K25836]
* Slitrk6 (101700320): SLIT and NTRK-like protein 6 [K25837]
* Kirrel2 (101705969): Kirrel/Neph family protein [K25874]
* Kirrel1 (101707154): Kirrel/Neph family protein [K25874]
* Kirrel3 (101716804): Kirrel/Neph family protein [K25874]
* Ppfia1 (101707111): PTPRF interacting protein alpha 1 [K26226]
* Ppfia4 (101707302): PTPRF interacting protein alpha 4 [K26226]
* Ppfia3 (101708879): PTPRF interacting protein alpha 3 [K26226]
* Ppfia2 (101719006): PTPRF interacting protein alpha 2 [K26226]
* Jaml (101709422): junctional adhesion molecule-like [K28137]
* Pals2 (101719437): membrane palmitoylated protein 6 [K28619]
